Ligand: SLAMF7
Organism: Equus caballus

Receptors in cell-cell communication lists:
- SLAMF7: listed by ConnectomeDB2025; inferred from the human pair; PMID 31358854